Organism: Corchorus olitorius

Inferred computationally, by protein orthology, from the curated rice pathway; names of forms and residue numbers follow that pathway's proteins.

Steps (the source gives no order; links and order are inferred where one step's product is used by another):

Step 1: conversion of active PHYB into inactive PHYB
Reaction: A0A1R3GK68 (active) → A0A1R3GK68 (inactive)
Takes place in: cytosol
Positive regulators: Far-red light
Where:
  Far-red light = photon
Followed by: step 3, step 2

Step 2: conversion of inactive PHYB into active PHYB
Reaction: A0A1R3GK68 (inactive) → A0A1R3GK68 (active)
Takes place in: cytosol
Positive regulators: Red light
Inhibitors (-): Homologues of ELF3
Where:
  Red light = photon
  Homologues of ELF3 = any of A0A1R3IVK2, A0A1R3H7Y7
Followed by: step 3, step 1

Step 3: translocation of PHYB from cytosol to nucleoplasm
Reaction: A0A1R3GK68 [cytosol] → A0A1R3GK68 [nucleoplasm]

Step 4: Expression of ELF3
Outputs: Homologues of ELF3
Takes place in: nucleoplasm
Followed by: step 5

Step 5: Expression of PRR95
Outputs: Homologues of PRR95
Takes place in: nucleoplasm
Inhibitors (-): Homologues of ELF3
Where:
  Homologues of PRR95 = any of A0A1R3JSB7, A0A1R3III1

Step 6: Expression of PRR1/TOC1
Outputs: A0A1R3G427
Takes place in: nucleoplasm
Positive regulators: A0A1R3JV36
Followed by: step 9

Step 7: Formation of FKF1:GI complex under blue light
Reaction: Homologues of FKF1 + A0A1R3JV36 → FKF1:GI
Takes place in: nucleoplasm
Catalysed by: Homologues of FKF1, blue light photoreceptor activity
Where:
  Homologues of FKF1 = any of A0A1R3KJU6, A0A1R3JGP5
  FKF1:GI = complex of Homologues of FKF1, A0A1R3JV36
Followed by: step 9

Step 8: Stabilization of ZTL
Reaction: Homologues of FKF1 + A0A1R3JV36 → FKF1:GI
Takes place in: nucleoplasm
Catalysed by: Homologues of FKF1, blue light photoreceptor activity
Followed by: step 9

Step 9: ubiquitin mediated degradation of TOC1
Inputs: A0A1R3G427
Takes place in: nucleoplasm
Inhibitors (-): FKF1:GI

Step 10: Expression of PRR37/73
Outputs: 2 Homologues of PRR73
Takes place in: nucleoplasm
Where:
  Homologues of PRR73 = any of A0A1R3J9A0, A0A1R3K9B8

Step 11: ubiquitin mediated degradation of GI protein
Inputs: A0A1R3JV36
Takes place in: nucleoplasm
Inhibitors (-): COP1:ELF3
Where:
  COP1:ELF3 = complex of Ghost homologue of COP1, Homologues of ELF3

Participating genes (11): A0A1R3G427, A0A1R3GK68, A0A1R3H7Y7, A0A1R3III1, A0A1R3IVK2, A0A1R3J9A0, A0A1R3JGP5, A0A1R3JSB7, A0A1R3JV36, A0A1R3K9B8, A0A1R3KJU6

These steps make up the pathway: Circadian rhythm
Plant Reactome R-COL-8933811; GO: circadian rhythm (GO:0007623)